Organism: Halalkalibacillus sediminis. Proteins placed by automatic annotation (unreviewed entries).

Member: ribonucleoside-diphosphate reductase (EC 1.17.4.1). Genes: CEY16_00080 (A0A2I0QV34), CEY16_00085 (A0A2I0QV42)
  a 2'-deoxyribonucleoside 5'-diphosphate + [thioredoxin]-disulfide + H2O = a ribonucleoside 5'-diphosphate + [thioredoxin]-dithiol [RHEA:23252]

Pathway: DNA replication (genetic information processing) in Halalkalibacillus sediminis.
